Galactose metabolism in Acetobacter pasteurianus NBRC 3278

Class: Carbohydrate metabolism. Proteins placed by automatic annotation (unreviewed entries).

Member: UDP-glucose 4-epimerase (EC 5.1.3.2). Genes: galE (NBRC3278_0802, A0A401X1N3)
  UDP-alpha-D-glucose = UDP-alpha-D-galactose [RHEA:22168]
